Organism: Spirodela polyrhiza
Source: MapMan bin assignment (MapMan store resource 545)

Genes assigned to this bin (3):
- spipo4g0035500
- spipo14g0007500
- spipo20g0007300

MapMan bin: Multi-process regulation > TOR (Target Of Rapamycin) signalling > TOR kinase substrates > TOR-dependent regulatory protein (MRF) of protein translation
Identifier: 27.10.2.2
Parent bin: Multi-process regulation > TOR (Target Of Rapamycin) signalling > TOR kinase substrates
